Organism: Physcomitrium patens
Source: MapMan bin assignment (MapMan store resource 542)

Genes assigned to this bin (4):
pp3c17_1680v3.1, pp3c14_10470v3.1, pp3c17_1140v3.1, pp3c12_350v3.1

MapMan bin: Lipid metabolism > phytosterol metabolism > plant sterol pathway > sterol C-24 methyltransferase
Identifier: 5.5.1.1
Parent bin: Lipid metabolism > phytosterol metabolism > plant sterol pathway
